Pathway: O-Antigen repeat unit biosynthesis - Glutamicibacter creatinolyticus
KEGG pathway gcr00542
Organism: Glutamicibacter creatinolyticus (Prokaryotes > Bacteria > Actinomycetota > Glutamicibacter)
Genes are placed on KEGG's reference pathway by orthology. The organism may not use every step.
Class: Metabolism > Glycan biosynthesis and metabolism

[Genes]
- GcLGCM259_1040: UDP-GlcNAc:undecaprenyl-phosphate GlcNAc-1-phosphate transferase [K02851; EC 2.7.8.33, 2.7.8.35]
